Polyprenyl Metabolism in Tessaracoccus flavescens SST 39T
Subsystem of EMBL GEMs Tessaracoccus flavescens SST 39T, a genome-scale metabolic model of Tessaracoccus flavescens SST 39T. It holds 4 reactions and 1 gene.
The model file names no subsystems; reactions are grouped by the subsystem or pathway that their identifiers have in BiGG, VMH, KEGG or MetaCyc, so a group may be only a fragment of its pathway.

1. DCPDPS
   Farnesyl diphosphate + 7 Isopentenyl diphosphate → 7 Diphosphate + (E,E,E,E,E,E,E,Z,Z) Decaprenyl diphosphate  (cytosol)

2. UDPDPS2
   Isopentenyl diphosphate + (E,E,E,E,E,E,E,Z,Z) Decaprenyl diphosphate → Diphosphate + Undecaprenyl diphosphate  (cytosol)
   Genes: WP_077346921.1

3. Decaprenyl synthase (DPPS), EC 2.5.1.91
   Farnesyl diphosphate + 7 Isopentenyl diphosphate → 7 Diphosphate + All trans Decaprenyl diphosphate  (cytosol)

4. Undecaprenyl-diphosphate synthase (UDPDPS)
   Isopentenyl diphosphate + All trans Decaprenyl diphosphate → Diphosphate + Undecaprenyl diphosphate  (cytosol)
   Genes: WP_077346921.1